Organism: Zea mays
Source: PlantRegMap (part 3 of 3)
Method: promoter scan with the factor's binding motif, no further support

Genes with the motif in their promoter, continued:
AC195230.2_FG003, GRMZM2G142964, GRMZM2G172574, GRMZM2G136426, AC209987.4_FG002, GRMZM2G462803, GRMZM2G426046, GRMZM2G702806, GRMZM2G466563, GRMZM2G028179, GRMZM2G144275, GRMZM2G163418, AC233863.1_FG001, GRMZM2G409407, GRMZM2G055678, GRMZM2G477872, GRMZM2G359581, GRMZM2G474546, GRMZM2G014705, GRMZM2G168864, GRMZM2G002115, GRMZM2G155767, GRMZM2G453571, GRMZM2G026580, AC202181.3_FG010,
GRMZM5G878615, GRMZM2G056989, GRMZM2G137673, GRMZM2G008611, GRMZM5G866027, GRMZM2G156565, GRMZM2G072853, GRMZM2G128724, GRMZM2G016936, GRMZM2G021471, GRMZM2G430607, GRMZM2G704181, GRMZM2G174883, GRMZM2G027115, GRMZM2G177192, AC205376.4_FG003, AC197029.3_FG001, GRMZM2G164482, GRMZM2G307823, AC199777.3_FG001, GRMZM2G002569, GRMZM2G131473, AC209737.3_FG006, GRMZM2G480809, AC197699.3_FG003,
GRMZM2G143160, GRMZM5G814913, AF546187.1_FG010, GRMZM2G133926, GRMZM2G142859, GRMZM2G435761, GRMZM2G076327, GRMZM2G330394, GRMZM2G345055, GRMZM2G373459, GRMZM2G427954, GRMZM2G126032, GRMZM2G042164, GRMZM5G830365, AC205250.3_FG004, GRMZM5G805382, GRMZM2G131482, GRMZM2G429241, GRMZM2G383594, GRMZM2G081173, GRMZM2G100121, GRMZM5G831224, GRMZM2G311342, GRMZM2G127374, GRMZM2G102770,
GRMZM2G040300, GRMZM5G870170, GRMZM2G399031, GRMZM2G001981, GRMZM2G445881, AC187460.4_FG002, GRMZM2G027219, GRMZM5G896901, GRMZM2G103458, GRMZM2G388892, GRMZM2G010406, GRMZM5G842214, GRMZM2G488465, GRMZM2G053803, GRMZM2G072210, GRMZM2G701188, GRMZM2G012306, GRMZM2G085408, GRMZM2G109785, GRMZM2G166027, GRMZM2G061257, GRMZM5G896883, GRMZM2G035996, AC203909.3_FG007, GRMZM2G046888,
GRMZM2G319104, GRMZM2G060896, GRMZM2G001696, GRMZM2G362823, GRMZM2G335694, GRMZM2G160408, GRMZM2G004888, GRMZM5G884914, GRMZM2G358796, GRMZM2G103169, AC185593.3_FG003, GRMZM2G390099, GRMZM2G131443, GRMZM2G702086, GRMZM2G044856, GRMZM2G108207, AC235547.1_FG005, GRMZM2G701204, GRMZM2G062953, GRMZM2G003720, GRMZM5G801949, GRMZM2G496319, GRMZM2G092694, GRMZM2G356618, GRMZM2G412075,
GRMZM2G046776, GRMZM2G020864, GRMZM2G457544, GRMZM2G119261, GRMZM2G080567, GRMZM2G052701, GRMZM2G088930, GRMZM2G077643, GRMZM2G173770, GRMZM2G098239, AF546187.1_FG011, GRMZM2G156069, GRMZM5G855994, GRMZM2G103230, GRMZM5G886989, GRMZM2G396527, GRMZM2G394300, AC191778.3_FG001, GRMZM2G700585, GRMZM2G083711, GRMZM2G021549, GRMZM2G429928, GRMZM2G103773, GRMZM2G375762, GRMZM5G831200,
GRMZM2G137961, GRMZM2G006937, GRMZM2G305267, GRMZM2G315431, GRMZM2G116986, GRMZM2G172244, GRMZM2G358050, GRMZM2G410990, GRMZM2G174790, AC194136.3_FG001, GRMZM5G834303, GRMZM2G701068, GRMZM2G176963, GRMZM2G525726, GRMZM2G315734, GRMZM5G868431, AC190643.4_FG011, GRMZM5G876285, GRMZM2G124718, AC233945.1_FG003, AC191704.3_FG007, GRMZM6G198866, GRMZM5G861756, GRMZM2G406089, GRMZM2G090718,
GRMZM2G447195, GRMZM2G702655, GRMZM2G371316, GRMZM2G157269, GRMZM2G118873, AC199771.4_FG001, GRMZM2G172322, GRMZM2G310758, GRMZM2G174087, GRMZM2G174343, GRMZM2G396076, GRMZM2G701066, GRMZM2G404599, GRMZM2G702699, GRMZM2G139872, GRMZM2G344183, GRMZM2G047321, GRMZM2G060054, GRMZM2G034471, GRMZM2G703677, AC209073.3_FG002, GRMZM5G854625, GRMZM2G120784, AC186656.4_FG004, GRMZM2G007021,
GRMZM2G153945, GRMZM2G146280, GRMZM2G170413, GRMZM2G347995, GRMZM2G037420, GRMZM2G034015, GRMZM2G459854, AC212323.4_FG007, GRMZM2G109977, GRMZM2G064873, GRMZM2G179800, GRMZM2G366919, GRMZM5G887975, AC209845.4_FG010, GRMZM2G011667, GRMZM2G104632, csu861, GRMZM2G350795, AC206350.3_FG005, GRMZM2G415215, GRMZM2G022634, GRMZM2G101518, GRMZM2G458888, AC198414.2_FG001, GRMZM2G377161,
GRMZM2G346138, GRMZM2G312933, GRMZM2G407393, GRMZM2G702036, GRMZM2G002646, GRMZM2G087924, GRMZM2G175269, GRMZM2G181098, GRMZM2G442645, GRMZM2G050730, GRMZM2G452189, GRMZM2G047131, GRMZM2G023239, GRMZM2G510303, GRMZM2G468688, GRMZM2G047164, GRMZM2G026258, AC195608.3_FG006, GRMZM2G066923, GRMZM2G152925, GRMZM2G383555, GRMZM2G063880, GRMZM2G005013, GRMZM2G148867, GRMZM2G108410,
GRMZM2G443889, GRMZM2G165619, GRMZM2G054267, GRMZM2G037875, GRMZM2G078373, GRMZM2G017685, GRMZM2G703843, GRMZM2G475521, GRMZM2G342217, GRMZM2G080575, GRMZM2G071478, GRMZM5G891196, GRMZM2G155432, GRMZM5G863076, GRMZM2G486024, GRMZM2G165177, GRMZM2G063657, GRMZM2G124530, AC209257.4_FG003, GRMZM2G312954, GRMZM2G104258, GRMZM2G704466, AC187099.5_FG005, GRMZM2G089830, GRMZM2G116634,
GRMZM2G054309, GRMZM2G311898, GRMZM2G316889, GRMZM2G097509, GRMZM2G329944, GRMZM5G852801, GRMZM2G112672, GRMZM2G017537, GRMZM2G062826, GRMZM2G129681, GRMZM2G053958, AC194863.3_FG006, GRMZM2G049351, GRMZM2G704303, AC233850.1_FG001, GRMZM2G174785, GRMZM2G022931, GRMZM2G435049, GRMZM2G452453, GRMZM2G120202, GRMZM2G463730, GRMZM2G488692, GRMZM2G372930, GRMZM2G407347, GRMZM2G304144,
GRMZM2G431885, GRMZM2G180021, GRMZM2G457346, GRMZM2G322641, GRMZM2G153383, GRMZM2G176910, GRMZM2G398527, GRMZM2G150487, GRMZM2G340139, GRMZM2G166192, GRMZM2G087878, GRMZM2G043501, GRMZM2G060349, GRMZM2G082976, GRMZM2G134396, GRMZM2G075680, GRMZM2G132862, GRMZM2G168933, AC233863.1_FG002, GRMZM2G117999, GRMZM2G142825, GRMZM2G333079, GRMZM2G133969, GRMZM2G388099, GRMZM5G840279,
GRMZM2G704406, GRMZM2G701850, AC205413.4_FG002, GRMZM5G811469, GRMZM2G113423, GRMZM2G040828, GRMZM2G177084, GRMZM2G117244, GRMZM2G353209, GRMZM2G024973, GRMZM2G089241, GRMZM2G351239, GRMZM2G176537, GRMZM2G119578, GRMZM2G141133, GRMZM2G438722, GRMZM2G320521, GRMZM2G095865, AC215607.3_FG004, GRMZM2G180697, GRMZM2G140016, GRMZM2G046436, GRMZM2G113967, GRMZM5G888250, GRMZM2G114706,
GRMZM2G008789, GRMZM2G173309, AC199379.4_FG008, GRMZM2G131912, GRMZM2G415025, GRMZM2G434792, GRMZM2G082630, GRMZM2G111990, GRMZM2G149756, GRMZM2G119248, GRMZM2G141978, GRMZM2G052255, GRMZM2G374336, GRMZM2G174558, GRMZM2G045070, GRMZM2G418899, GRMZM2G312712, GRMZM2G020728, GRMZM5G810275, GRMZM2G168335, GRMZM2G113899, GRMZM2G102583, GRMZM6G630632, GRMZM2G092877, GRMZM2G057910,
GRMZM2G479717, GRMZM2G374475, AC205250.3_FG006, GRMZM5G802801, GRMZM2G043383, GRMZM2G055464, GRMZM2G350844, GRMZM2G164665, GRMZM2G161668, GRMZM2G018074, AC197705.4_FG011, GRMZM2G327206, GRMZM2G369839, GRMZM2G447984, GRMZM2G077463, GRMZM2G174221, GRMZM2G361891, GRMZM5G890625, GRMZM2G096962, GRMZM2G142217, GRMZM2G037505, GRMZM2G075227, GRMZM2G131650, GRMZM2G092899, GRMZM2G353071,
GRMZM2G005216, GRMZM2G043030, GRMZM2G147712, GRMZM2G387828, GRMZM2G464152, AC215178.3_FG002, GRMZM2G054111, GRMZM2G095534, AC182617.3_FG001, GRMZM2G370193, GRMZM2G043141, GRMZM2G420280, GRMZM2G125460, AC198773.3_FG003, GRMZM2G080698, GRMZM2G441906, GRMZM2G701895, AC204298.3_FG006, GRMZM2G054410, GRMZM2G088305, AC209463.4_FG013, GRMZM2G050407, GRMZM2G450163, GRMZM2G334658, GRMZM2G150424,
AC212112.4_FG002, GRMZM2G582965, GRMZM2G014979, AC198025.3_FG001, GRMZM2G006121, GRMZM2G000427, GRMZM2G430755, GRMZM2G334639, AC198352.4_FG005, GRMZM5G845163, GRMZM2G404755, GRMZM2G011347, GRMZM2G398135, GRMZM2G327260, AC200171.2_FG001, GRMZM2G146573, GRMZM2G416652, GRMZM2G407361, GRMZM2G017670, GRMZM2G104468, GRMZM2G111504, GRMZM2G478624, GRMZM2G168519, GRMZM2G461666, GRMZM2G149265,
GRMZM2G040679, GRMZM2G154182, GRMZM2G029609, GRMZM5G806449, GRMZM2G090576, GRMZM2G478965, GRMZM2G167463, GRMZM2G129375, GRMZM2G043893, GRMZM2G303587, GRMZM2G006112, GRMZM2G049893, GRMZM2G059260, AC225354.2_FG004, GRMZM5G807110, GRMZM2G136828, GRMZM2G303044, GRMZM2G007791, GRMZM2G047788, GRMZM2G172443, GRMZM2G001524, GRMZM2G421857, GRMZM2G327686, GRMZM2G035098, GRMZM2G079583,
GRMZM6G911845, AC209718.1_FG009, GRMZM2G132763, GRMZM2G100229, AC230011.2_FG001, GRMZM2G016866, AC217295.3_FG005, GRMZM2G404530, GRMZM2G413055, GRMZM2G168629, GRMZM2G172451, GRMZM2G115707, GRMZM2G017654, GRMZM2G170008, GRMZM2G145242, GRMZM6G476483, GRMZM2G143512, GRMZM2G322024, GRMZM2G119921, GRMZM2G114149, GRMZM2G100372, GRMZM2G046532, AC202187.4_FG003, GRMZM2G070713, GRMZM5G877925,
GRMZM2G059753, GRMZM2G132633, GRMZM5G882708, AC149828.2_FG004, GRMZM2G400559, GRMZM2G325143, GRMZM2G038375, GRMZM2G342039, GRMZM2G703156, GRMZM2G172956, GRMZM2G430729, GRMZM2G167999, AC200234.3_FG001, GRMZM2G158131, AC211332.4_FG005, GRMZM2G381370, GRMZM2G056804, AC205703.4_FG010, GRMZM2G581155, GRMZM2G176230, GRMZM2G000674, GRMZM2G335407, GRMZM2G301096, GRMZM2G430394, GRMZM2G138987,
GRMZM2G135068, GRMZM2G377595, GRMZM2G016521, GRMZM2G138077, GRMZM2G050234, GRMZM2G088208, pht6, GRMZM2G000937, GRMZM2G090422, GRMZM2G701013, GRMZM2G019121, GRMZM2G058120, AC193668.3_FG009, GRMZM2G085409, GRMZM2G011878, GRMZM2G013042, GRMZM2G102888, GRMZM5G861077, GRMZM2G055054, GRMZM2G459811, GRMZM2G175910, GRMZM2G108655, GRMZM2G180150, pht7, GRMZM2G071575,
GRMZM2G139965, GRMZM2G040811, GRMZM2G018593, GRMZM2G003963, GRMZM2G049693, GRMZM5G851032, AC198871.3_FG002, AC210892.4_FG006, GRMZM2G036996, GRMZM2G061398, GRMZM2G359322, GRMZM2G018771, GRMZM2G368765, GRMZM2G309025, GRMZM5G811176, GRMZM2G078612, GRMZM2G092142, GRMZM2G052688, GRMZM2G053239, AC204845.3_FG008, AC208221.3_FG002, AC203966.5_FG006, GRMZM2G389939, GRMZM2G005444, GRMZM2G371524,
EF517601.1_FG012, GRMZM2G393301, GRMZM5G886257, GRMZM2G478430, GRMZM2G000710, GRMZM2G389299, GRMZM2G117513, GRMZM2G076896, GRMZM2G105682, GRMZM2G300375, GRMZM2G089086, GRMZM2G023081, GRMZM2G007160, GRMZM6G761998, GRMZM2G374044, GRMZM2G161146, GRMZM2G041462, GRMZM2G119941, GRMZM2G017429, AC206698.2_FG002, GRMZM2G002630, GRMZM2G141784, GRMZM2G355610, GRMZM2G136058, GRMZM2G337714,
GRMZM2G162968, GRMZM2G470302, GRMZM2G017739, GRMZM2G043226, GRMZM2G000129, GRMZM2G011708, GRMZM5G869971, GRMZM2G029307, GRMZM5G861442, GRMZM2G701612, GRMZM2G046407, GRMZM2G058276, GRMZM2G111677, GRMZM2G117401, GRMZM2G046916, GRMZM2G142685, GRMZM2G152523, GRMZM2G070239, GRMZM2G427351, AC186667.3_FG007, GRMZM2G095861, GRMZM2G055657, GRMZM2G069762, GRMZM2G066546, GRMZM2G411079,
GRMZM2G156367, GRMZM2G171880, GRMZM2G331522, GRMZM2G371159, GRMZM2G154946, GRMZM2G045303, GRMZM2G353548, GRMZM2G133657, GRMZM2G704151, AC203909.3_FG010, GRMZM2G559610, GRMZM2G003642, GRMZM5G890865, GRMZM2G534826, GRMZM5G813532, GRMZM2G085420, GRMZM2G425148, AC235546.1_FG002, GRMZM2G178801, GRMZM2G119219, GRMZM2G360794, GRMZM2G067036, GRMZM2G008642, GRMZM2G102255, GRMZM2G329459,
AC197783.3_FG005, GRMZM2G139882, GRMZM2G064597, GRMZM2G006252, GRMZM2G014400, AC212068.4_FG005, GRMZM2G102985, GRMZM2G129065, GRMZM2G154626, GRMZM2G020201, GRMZM2G033871, GRMZM2G354123, GRMZM2G432671, GRMZM2G153096, GRMZM2G089995, GRMZM2G463996, GRMZM2G341216, GRMZM2G008374, GRMZM2G108741, GRMZM2G147974, GRMZM2G168614, GRMZM2G107922, GRMZM2G703415, GRMZM2G464523, AC190885.4_FG006,
GRMZM2G124477, GRMZM2G032282, GRMZM2G340108, GRMZM2G340084, AC191064.3_FG007, GRMZM2G375302, GRMZM2G097190, GRMZM2G124051, GRMZM2G117369, GRMZM2G075594, GRMZM2G077008, GRMZM2G704285, GRMZM2G085550, GRMZM2G125339, GRMZM2G000124, GRMZM2G099186, GRMZM2G045725, GRMZM2G310031, AC195608.3_FG005, GRMZM2G380789, GRMZM2G119175, GRMZM2G477205, GRMZM5G808494, GRMZM5G872392, GRMZM2G018607,
GRMZM2G172448, GRMZM2G002959, GRMZM2G471335, GRMZM2G016176, GRMZM2G328309, GRMZM2G065259, GRMZM2G425728, GRMZM2G127230, AC199961.4_FG004, AC233899.1_FG002, GRMZM2G326250, GRMZM2G151755, GRMZM2G167103, GRMZM2G159218, GRMZM2G301642, GRMZM2G075415, AC234160.1_FG003, GRMZM2G055018, GRMZM2G167865, GRMZM2G090642, GRMZM5G847362, GRMZM2G097277, GRMZM2G437097, GRMZM2G391312, GRMZM2G179308,
GRMZM2G080825, GRMZM2G383215, GRMZM2G057753, GRMZM2G138494, GRMZM2G064584, GRMZM2G394638, GRMZM2G072690, GRMZM2G015753, GRMZM2G112659, GRMZM2G052277, GRMZM2G303752, GRMZM2G034271, GRMZM2G111228, GRMZM2G082714, GRMZM2G031718, GRMZM2G435756, GRMZM2G001777, GRMZM2G004528, GRMZM2G080439, GRMZM2G171884, GRMZM2G055070, GRMZM2G005000, AC206217.2_FG006, AC208577.3_FG005, AC214267.3_FG004,
GRMZM5G863198, GRMZM5G817551, GRMZM5G838352, GRMZM2G057733, GRMZM2G133633, GRMZM2G348238, GRMZM2G320703, GRMZM2G369912, GRMZM2G392513, GRMZM2G037164, GRMZM2G027851, AC210834.4_FG012, AC191264.3_FG002, GRMZM5G821791, AC200881.4_FG007, GRMZM2G029810, GRMZM5G807957, GRMZM2G126055, GRMZM2G084525, GRMZM2G016997, GRMZM2G101625, GRMZM2G119339, GRMZM2G033656, GRMZM2G459503, AC233871.1_FG003,
GRMZM2G115240, GRMZM2G061084, GRMZM2G386802, GRMZM2G000632, GRMZM2G321469, GRMZM2G347488, GRMZM6G880411, GRMZM2G459003, GRMZM2G463906, GRMZM2G419473, GRMZM2G117454, GRMZM2G101689, GRMZM2G475678, GRMZM2G145978, GRMZM2G422651, GRMZM2G040911, GRMZM2G113064, GRMZM2G317098, GRMZM2G176748, GRMZM5G800915, GRMZM2G130749, GRMZM2G118490, GRMZM2G085005, GRMZM2G702088, AC205703.4_FG001,
GRMZM2G018223, GRMZM2G045178, GRMZM2G466897, GRMZM2G130425, GRMZM2G307604, AC197029.3_FG003, AC211972.4_FG003, GRMZM2G027007, GRMZM2G141634, GRMZM2G060544, GRMZM2G327703, GRMZM2G412871, GRMZM5G891425, AC233966.1_FG003, GRMZM2G148940, GRMZM5G827174, GRMZM2G037882, GRMZM2G052279, GRMZM2G072550, GRMZM2G036720, GRMZM2G322129, GRMZM2G177867, AC190614.3_FG004, GRMZM2G020288, GRMZM2G377079,
GRMZM2G069970, GRMZM2G071620, GRMZM2G701998, GRMZM2G363253, GRMZM2G148831, GRMZM2G007236, GRMZM2G426591, GRMZM2G088440, GRMZM2G121024, GRMZM2G119482, GRMZM2G474579, GRMZM2G516301, AC215260.3_FG001, GRMZM2G018105, GRMZM2G180559, GRMZM2G154156, GRMZM2G000566, AC189883.3_FG002, GRMZM2G077131, GRMZM2G124602, GRMZM2G358931, GRMZM2G479018, GRMZM2G109221, GRMZM2G179761, GRMZM2G163015,
GRMZM2G443111, GRMZM2G453956, AC234158.1_FG005, GRMZM2G423930, GRMZM2G056093, GRMZM2G329177, GRMZM2G155043, GRMZM2G009368, GRMZM2G090163, GRMZM2G093902, AC204007.3_FG008, GRMZM2G064563, GRMZM2G408897, GRMZM2G353659, GRMZM2G059138, GRMZM2G049340, GRMZM2G102447, GRMZM2G544539, GRMZM2G144995, GRMZM5G896604, GRMZM2G397540, GRMZM2G068714, GRMZM2G038252, AC186145.3_FG002, GRMZM2G113345,
GRMZM2G702697, GRMZM5G822888, GRMZM2G038162, AC212394.4_FG010, GRMZM5G808610, GRMZM2G008622, GRMZM2G415538, GRMZM2G364863, AC196642.4_FG003, GRMZM2G089958, GRMZM2G326625, GRMZM2G148249, GRMZM2G170099, GRMZM2G017528, GRMZM2G350658, GRMZM2G392076, GRMZM5G868875, GRMZM2G062476, GRMZM5G865943, GRMZM2G014917, GRMZM2G109032, AC195536.3_FG006, GRMZM2G149535, GRMZM5G860976, AC210834.4_FG006,
GRMZM2G345619, GRMZM2G000093, GRMZM2G072337, GRMZM5G831481, GRMZM5G871018, GRMZM2G136453, GRMZM2G134550, GRMZM2G069018, GRMZM2G137820, GRMZM2G378215, AC197705.4_FG006, GRMZM5G840699, GRMZM2G006763, AC190985.3_FG006, GRMZM2G143627, AC210013.4_FG009, GRMZM2G494600, AC205888.4_FG004, AC233887.1_FG005, GRMZM2G066213, GRMZM2G140455, GRMZM2G580389, GRMZM2G107121, GRMZM2G462047, AC211588.3_FG005,
GRMZM2G443439, GRMZM2G035092, AC210199.4_FG003, GRMZM2G069274, GRMZM2G010211, GRMZM2G004414, AC233864.1_FG009, GRMZM5G838285, GRMZM2G059678, GRMZM2G472311, GRMZM2G131245, GRMZM2G429807, GRMZM2G402171, GRMZM2G546369, AC194670.2_FG001, GRMZM2G173759, GRMZM2G110063, GRMZM2G092365, GRMZM2G177561, GRMZM2G148277, GRMZM2G016836, GRMZM2G399311, GRMZM2G028794, GRMZM2G369792, GRMZM2G157683,
AC226368.2_FG006, GRMZM2G066400, GRMZM2G091632, AC185655.3_FG004, GRMZM2G391042, GRMZM2G407969, GRMZM2G058394, GRMZM2G152007, GRMZM2G371176, GRMZM2G165351, GRMZM2G300944, GRMZM2G309950, GRMZM2G166946, GRMZM2G058039, GRMZM2G034428, AC165171.2_FG002, GRMZM2G177284, GRMZM2G062076, GRMZM2G046011, AC225718.2_FG004, GRMZM2G172664, GRMZM2G129554, GRMZM2G165090, GRMZM2G108509, GRMZM2G055180,
GRMZM2G140758, GRMZM5G880966, GRMZM5G831843, GRMZM2G024827, GRMZM2G110997, AC209860.3_FG001, GRMZM2G419244, GRMZM2G078508, GRMZM2G077495, GRMZM2G022101, GRMZM5G882140, GRMZM2G466947, GRMZM2G181111, GRMZM2G179217, GRMZM2G113400, AC205012.3_FG002, GRMZM2G156126, GRMZM2G100454, GRMZM2G432266, GRMZM2G014788, GRMZM2G005232, GRMZM2G326223, GRMZM2G042756, GRMZM2G022611, AC191622.3_FG005,
GRMZM2G082199, GRMZM2G175955, GRMZM2G362952, GRMZM2G348873, GRMZM2G042250, GRMZM2G127416, GRMZM2G312419, GRMZM2G151309, GRMZM2G016351, AC203956.3_FG004, GRMZM2G033089, GRMZM2G025062, GRMZM2G172596, GRMZM2G069316, GRMZM2G117667, GRMZM2G051792, GRMZM2G415077, GRMZM2G337068, AC197545.3_FG002, MIR156d, GRMZM2G149289, AC234154.1_FG008, GRMZM2G314386, GRMZM6G837083, GRMZM2G146948,
GRMZM2G153350, GRMZM2G076437, GRMZM2G059083, GRMZM2G051790, GRMZM2G023257, GRMZM2G075330, GRMZM2G066189, GRMZM2G097229, GRMZM2G033086, GRMZM2G546175, GRMZM2G081536, GRMZM2G122330, GRMZM2G413647, GRMZM2G034848, GRMZM6G820695, GRMZM2G414304, GRMZM2G036290, GRMZM2G347994, GRMZM5G858310, GRMZM5G800853, GRMZM2G406643, GRMZM5G807890, GRMZM2G105331, GRMZM2G063883, GRMZM2G147667,
GRMZM2G442763, AC177893.3_FG003, GRMZM2G017022, GRMZM2G114126, GRMZM2G126795, GRMZM5G869501, GRMZM2G325453, GRMZM2G154664, GRMZM2G017419, GRMZM2G038050, GRMZM2G390986, GRMZM2G093146, GRMZM2G355381, GRMZM2G361847, GRMZM2G102475, GRMZM2G090262, GRMZM2G050137, GRMZM2G142150, GRMZM2G107473, GRMZM5G868671, GRMZM2G091586, GRMZM2G700153, AC186902.4_FG009, GRMZM2G412156, GRMZM2G159200,
GRMZM2G144146, GRMZM2G479684, GRMZM2G088511, GRMZM2G338539, GRMZM5G854948, GRMZM2G044236, GRMZM2G387624, GRMZM2G135461, GRMZM2G161447, GRMZM2G023003, AC233949.1_FG004, GRMZM2G473274, AC233850.1_FG005, GRMZM2G153184, GRMZM2G417009, GRMZM2G087600, GRMZM2G326560, GRMZM2G379964, GRMZM2G309847, GRMZM2G115825, AC211394.4_FG004, GRMZM2G086727, GRMZM2G174396, GRMZM2G090086, GRMZM2G033570,
AC194940.3_FG001, GRMZM2G306024, GRMZM2G417219, GRMZM2G073312, AC199005.2_FG003, GRMZM2G160927, GRMZM2G574887, GRMZM2G372877, GRMZM2G125494, GRMZM2G138632, GRMZM2G089959, GRMZM2G587543, GRMZM2G017533, GRMZM2G315140, GRMZM2G088293, GRMZM2G129615, GRMZM5G861659, GRMZM2G430308, GRMZM5G890976, GRMZM2G051943, GRMZM5G852776, GRMZM2G134761, GRMZM2G034927, GRMZM2G170602, GRMZM2G049329,
GRMZM2G095851, GRMZM2G062373, GRMZM2G056462, GRMZM2G116902, GRMZM2G058970, GRMZM5G897394, GRMZM2G141607, GRMZM2G368662, GRMZM2G154290, GRMZM5G858471, GRMZM2G123394, AC211357.4_FG002, AC186897.4_FG016, GRMZM2G161521, GRMZM2G324780, GRMZM2G447857, AY530952.1_FG001, AC233853.1_FG003, GRMZM2G006293, GRMZM2G008234, GRMZM2G173413, GRMZM2G343139, GRMZM2G041472, GRMZM2G051683, GRMZM2G461808,
GRMZM2G456923, GRMZM2G091592, GRMZM2G163848, GRMZM2G457624, GRMZM2G054465, GRMZM2G108418, GRMZM2G104658, GRMZM2G137985, GRMZM2G575746, GRMZM2G467072, GRMZM2G149189, GRMZM2G401769, GRMZM2G122013, GRMZM2G113057, GRMZM2G113202, GRMZM2G101393, GRMZM2G171036, GRMZM2G096391, GRMZM2G049902, AC214524.3_FG002, GRMZM2G063827, AC207107.4_FG001, GRMZM2G174803, GRMZM2G170044, GRMZM2G391164,
GRMZM2G701689, GRMZM2G089619, GRMZM2G108422, GRMZM2G034768, GRMZM2G457630, GRMZM2G108714, GRMZM2G091383, GRMZM2G044740, GRMZM2G163830, GRMZM2G090669, GRMZM2G426932, GRMZM2G038032, GRMZM2G321839, GRMZM2G093964, GRMZM2G124684, AC226227.2_FG004, GRMZM2G347693, GRMZM2G308365, GRMZM2G165042, AC206227.4_FG001, GRMZM5G844894, AC210834.4_FG005, GRMZM5G842410, GRMZM2G083642, GRMZM2G158232,
GRMZM2G147534, GRMZM2G010494, GRMZM2G099045, AC187899.3_FG002, GRMZM2G704001, GRMZM2G120271, AC202073.4_FG001, GRMZM5G871727, GRMZM2G700040, GRMZM2G146020, GRMZM2G068575, GRMZM2G414913, AC206165.3_FG009, GRMZM2G019267, GRMZM2G101867, GRMZM2G392554, GRMZM2G028700, GRMZM2G159456, GRMZM2G703013, GRMZM2G070542, GRMZM2G409358, GRMZM2G048470, GRMZM2G136293, GRMZM2G147158, GRMZM2G147834,
GRMZM2G127546, GRMZM5G808853, GRMZM6G508069, GRMZM2G117700, GRMZM2G108828, GRMZM2G053284, GRMZM2G002361, GRMZM2G066867, GRMZM2G300969, GRMZM2G126367, GRMZM2G054537, GRMZM2G479906, GRMZM5G841914, GRMZM2G161380, GRMZM2G544469, GRMZM2G451231, GRMZM2G392176, GRMZM2G360023, GRMZM5G877773, GRMZM2G030259, GRMZM5G888196, GRMZM2G092923, GRMZM2G015073, GRMZM2G067476, GRMZM2G145554,
AC150739.3_FG001, GRMZM5G829778, GRMZM5G876395, GRMZM2G371870, GRMZM5G805002, GRMZM2G315931, GRMZM2G179220, GRMZM2G302876, GRMZM2G103617, AC215871.3_FG002, GRMZM2G100107, GRMZM2G029824, GRMZM2G003742, GRMZM2G360519, GRMZM2G171620, GRMZM2G155464, GRMZM2G429113, GRMZM2G022866, GRMZM2G129973, GRMZM2G450866, GRMZM2G070553, GRMZM5G882418, GRMZM2G143373, GRMZM2G134426, GRMZM5G848185,
GRMZM2G150295, GRMZM5G857936, GRMZM2G552956, GRMZM2G046933, GRMZM2G414848, GRMZM2G073504, GRMZM2G180205, GRMZM2G388018, GRMZM2G701269, GRMZM2G113696, GRMZM2G453152, AC202900.3_FG001, GRMZM2G039648, GRMZM2G008665, GRMZM2G149383, GRMZM2G180728, GRMZM2G359260, GRMZM2G113902, GRMZM2G127729, AC234152.1_FG005, GRMZM2G090542, GRMZM2G080843, GRMZM2G158531, GRMZM2G425127, GRMZM2G465723,
AC202921.3_FG004, GRMZM2G464515, GRMZM2G045090, AC194056.3_FG008, GRMZM2G033175, GRMZM2G127883, GRMZM2G129540, GRMZM2G007997, GRMZM2G065268, GRMZM2G091189, GRMZM2G150503, GRMZM2G079925, GRMZM2G153745, GRMZM2G078116, AC205814.3_FG001, GRMZM2G150912, GRMZM2G106683, GRMZM2G430039, GRMZM2G445634, GRMZM5G806975, GRMZM2G008029, AC204712.3_FG002, GRMZM2G338693, AC187870.3_FG002, GRMZM2G582351,
GRMZM2G364977, AC189280.3_FG001, GRMZM2G015295, GRMZM2G065804, GRMZM2G138589, GRMZM2G155437, AC209973.3_FG001, GRMZM2G492768, GRMZM2G061023, GRMZM2G336448, GRMZM2G020484, GRMZM2G170307, GRMZM5G838812, GRMZM2G127232, GRMZM2G418726, GRMZM2G129420, GRMZM2G040613, GRMZM2G050842, GRMZM2G143010, GRMZM2G030426, GRMZM2G704000, GRMZM2G369284, GRMZM2G132956, GRMZM2G136219, GRMZM2G551108,
GRMZM2G180618, GRMZM6G991599, GRMZM2G093038, GRMZM2G135400, GRMZM2G010599, GRMZM2G396477, GRMZM2G132632

Regulon: GRMZM2G079653 targets
Family: ERF
